1288410.14 (emmamglass/ProbioticsAndWomensHealth): genome-scale metabolic model of Pseudomonas guariconensis
File 1288410.14.sbml in the GitHub repository emmamglass/ProbioticsAndWomensHealth.

The model has 1547 reactions, 1603 metabolites and 1686 genes. Metabolites by compartment: cytosol 1564, extracellular 39.
The model file names no subsystems; reactions are grouped by the subsystem or pathway that their identifiers have in BiGG, VMH, KEGG or MetaCyc, so a group may be only a fragment of its pathway.

Subsystems (reactions, genes):
- Reactions with no subsystem: 115, 237
- Purine metabolism: 94, 157
- Pyrimidine metabolism: 78, 63
- Arginine and proline metabolism: 53, 93
- Porphyrin and chlorophyll metabolism: 50, 61
- Exchange and demand reactions: 40, 0
- Fatty acid biosynthesis: 36, 47
- Glycine, serine and threonine metabolism: 35, 76
- Transport: 34, 0
- Glycolysis / Gluconeogenesis: 31, 70
- Pentose phosphate pathway: 29, 47
- Cysteine and methionine metabolism: 29, 48
- Ubiquinone and other terpenoid-quinone biosynthesis: 25, 38
- Phenylalanine metabolism: 24, 49
- Valine, leucine and isoleucine degradation: 24, 48
- Metabolism of xenobiotics by cytochrome P450: 24, 18
- Lipopolysaccharide biosynthesis: 23, 28
- Tyrosine metabolism: 23, 27
- Alanine, aspartate and glutamate metabolism: 22, 47
- Nicotinate and nicotinamide metabolism: 22, 38
- Benzoate degradation: 22, 37
- Glycerophospholipid metabolism: 20, 32
- Phenylalanine, tyrosine and tryptophan biosynthesis: 20, 40
- Fatty acid elongation: 20, 18
- Glyoxylate and dicarboxylate metabolism: 19, 50
- Amino sugar and nucleotide sugar metabolism: 19, 23
- Tryptophan metabolism: 18, 26
- Valine, leucine and isoleucine biosynthesis: 18, 19
- Pyruvate metabolism: 18, 31
- Folate biosynthesis: 16, 19
- Histidine metabolism: 16, 33
- Fructose and mannose metabolism: 16, 23
- Pantothenate and CoA biosynthesis: 15, 19
- Vitamin B6 metabolism: 15, 12
- Methane metabolism: 15, 18
- One carbon pool by folate: 15, 22
- Terpenoid backbone biosynthesis: 15, 11
- Xylene degradation: 14, 10
- Starch and sucrose metabolism: 13, 14
- Citrate cycle (TCA cycle): 13, 26
- Steroid hormone biosynthesis: 13, 8
- Fluorobenzoate degradation: 13, 12
- Chlorocyclohexane and chlorobenzene degradation: 13, 10
- Lysine biosynthesis: 12, 24
- Fatty Acid Degradation: 12, 49
- Glutathione metabolism: 11, 18
- Riboflavin metabolism: 11, 13
- Drug metabolism - other enzymes: 10, 9
- Propanoate metabolism: 10, 14
- Nitrogen metabolism: 9, 19
- Chloroalkane and chloroalkene degradation: 9, 21
- Sulfur metabolism: 9, 22
- Selenocompound metabolism: 9, 34
- Limonene and pinene degradation: 9, 25
- Glycerolipid metabolism: 9, 22
- Butanoate metabolism: 9, 15
- Peptidoglycan biosynthesis: 8, 10
- beta-Alanine metabolism: 8, 30
- Thiamine metabolism: 8, 10
- Drug metabolism - cytochrome P450: 7, 19
- Biotin metabolism: 7, 10
- Geraniol degradation: 7, 11
- Lysine degradation: 7, 9
- Glucosinolate biosynthesis: 7, 2
- Aminobenzoate degradation: 6, 9
- Galactose metabolism: 6, 7
- Streptomycin biosynthesis: 6, 12
- Steroid degradation: 6, 16
- Pentose and glucuronate interconversions: 5, 11
- Toluene degradation: 5, 7
- Cyanoamino acid metabolism: 5, 7
- Biosynthesis of type II polyketide products: 5, 4
- Styrene degradation: 4, 9
- D-Glutamine and D-glutamate metabolism: 4, 8
- Ascorbate and aldarate metabolism: 4, 9
- Monoterpenoid biosynthesis: 4, 1
- C5-Branched dibasic acid metabolism: 4, 5
- Taurine and hypotaurine metabolism: 4, 7
- Phosphonate and phosphinate metabolism: 4, 8
- Steroid biosynthesis: 4, 1
- fatty acid beta-oxidation II (peroxisome): 3, 18
- Caprolactam degradation: 3, 17
- Biosynthesis of unsaturated fatty acids: 3, 22
- Penicillin and cephalosporin biosynthesis: 3, 6
- Sphingolipid metabolism: 3, 7
- Retinol metabolism: 3, 7
- Synthesis and degradation of ketone bodies: 3, 5
- Inositol phosphate metabolism: 3, 3
- Phenylpropanoid biosynthesis: 3, 4
- Lipoic acid metabolism: 3, 3
- Nitrotoluene degradation: 3, 3
- alpha-Linolenic acid metabolism: 3, 1
- D-Alanine metabolism: 2, 4
- molybdenum cofactor biosynthesis: 2, 11
- Carbon fixation pathways in prokaryotes: 2, 3
- Naphthalene degradation: 2, 9
- Biosynthesis of ansamycins: 2, 3
- Carbon fixation in photosynthetic organisms: 2, 3
- Aminoacyl-tRNA biosynthesis: 2, 3
- Primary bile acid biosynthesis: 2, 1
- Atrazine degradation: 2, 1
- Biosynthesis of siderophore group nonribosomal peptides: 2, 2
- Arachidonic acid metabolism: 2, 3
- pyoverdine I biosynthesis: 2, 0
- Ether lipid metabolism: 1, 2
- cyanate degradation: 1, 8
- pyruvate fermentation to acetate and lactate I: 1, 10
- Kdo transfer to lipid IVA III (Chlamydia): 1, 3
- unsaturated, even numbered fatty acid beta-oxidation: 1, 8
- lactose degradation II: 1, 1
- Clavulanic acid biosynthesis: 1, 1
- acetyl-CoA fermentation to butanoate II: 1, 1
- N-Glycan biosynthesis: 1, 2
- superpathway of cytosolic glycolysis (plants), pyruvate dehydrogenase and TCA cycle: 1, 5
- glycerol degradation V: 1, 1
- gallate degradation II: 1, 2
- enterobacterial common antigen biosynthesis: 1, 2
- sulfide oxidation III (persulfide dioxygenase): 1, 1
- beta-alanine biosynthesis II: 1, 5
- Butirosin and neomycin biosynthesis: 1, 2
- superpathway of (Kdo)2-lipid A biosynthesis: 1, 1
- Ethylbenzene degradation: 1, 1
- S-methyl-5'-thioadenosine degradation III: 1, 1
- Novobiocin biosynthesis: 1, 1
- superpathway of seleno-compound metabolism: 1, 3
- citrate lyase activation: 1, 1
- Biosynthesis of vancomycin group antibiotics: 1, 1
- ribose phosphorylation: 1, 1
- 4-hydroxyphenylacetate degradation: 1, 1
- bile acid 7alpha-dehydroxylation: 1, 1
- Biosynthesis of type II polyketide backbone: 1, 1
- Bisphenol degradation: 1, 1
- L-lysine biosynthesis I: 1, 0
- mevalonate pathway II (archaea): 1, 0
- L-leucine degradation I: 1, 0
- poly(ribitol phosphate) wall teichoic acid biosynthesis I (B. subtilis): 1, 0
- iron reduction and absorption: 1, 0
- rubber biosynthesis: 1, 0
- superpathway of fatty acid biosynthesis initiation (E. coli): 1, 0
- nitrite-dependent anaerobic methane oxidation: 1, 0

Biomass reaction Biomass Reaction: 0.4 Protein biosynthesis + 0.15 RNA transcription + 0.05 DNA replication + 0.05 Lipid + 0.2 Cell Wall polymer + 0.2 Cofactor Pool + 20 H2O + 20 ATP => Biomass + 20 ADP + 20 Phosphate